Menaquinone biosynthesis in Derxia gummosa DSM 723

Class: Quinol/quinone metabolism. Proteins placed by automatic annotation (unreviewed entries).

Sub-pathway: menaquinol from 1,4-dihydroxy-2-naphthoate
Step 2 of 2: demethylmenaquinone methyltransferase (EC 2.1.1.163); 2-methoxy-6-polyprenyl-1,4-benzoquinol methylase (EC 2.1.1.201). Genes: ubiE (A0A8B6X5R6)
  a 2-demethylmenaquinol + S-adenosyl-L-methionine = a menaquinol + S-adenosyl-L-homocysteine + H(+) [RHEA:42640]
  a 2-methoxy-6-(all-trans-polyprenyl)benzene-1,4-diol + S-adenosyl-L-methionine = a 5-methoxy-2-methyl-3-(all-trans-polyprenyl)benzene-1,4-diol + S-adenosyl-L-homocysteine + H(+) [RHEA:28286]
